GMP biosynthesis in Aspergillus saccharolyticus JOP 1030-1

Class: Purine metabolism. Proteins placed by automatic annotation (unreviewed entries).

Sub-pathway: GMP from XMP (L-Gln route)
Step 1 of 1: GMP synthase (glutamine-hydrolyzing) (EC 6.3.5.2). Genes: BP01DRAFT_335236 (A0A318ZUS0)
  XMP + L-glutamine + ATP + H2O = GMP + L-glutamate + AMP + diphosphate + 2 H(+) [RHEA:11680]
